Organism: Homo sapiens
Evidence: text mining, prediction, high-throughput screens or automatic expansion of pathway diagrams; not curated as such by hand

Text-mined or predicted regulation:
NFKB1 complex induces transcription of [this gene product] [ExTRI; PMID 21286373]
NFKB1+NFKB2 complex induces transcription of [this gene product] [ExTRI; PMID 21286373]
NFKB1+REL complex induces transcription of [this gene product] [ExTRI; PMID 21286373]
NFKB1+RELA complex induces transcription of [this gene product] [ExTRI; PMID 21286373]
NFKB1+RELB complex induces transcription of [this gene product] [ExTRI; PMID 21286373]
NFKB2 complex induces transcription of [this gene product] [ExTRI; PMID 21286373]
NFKB2+REL complex induces transcription of [this gene product] [ExTRI; PMID 21286373]
NFKB2+RELA complex induces transcription of [this gene product] [ExTRI; PMID 21286373]
NFKB2+RELB complex induces transcription of [this gene product] [ExTRI; PMID 21286373]
REL complex induces transcription of [this gene product] [ExTRI; PMID 21286373]
RELA complex induces transcription of [this gene product] [ExTRI; PMID 21286373]
RELA+RELB complex induces transcription of [this gene product] [ExTRI; PMID 21286373]
RELB complex induces transcription of [this gene product] [ExTRI; PMID 21286373]
REL+RELA complex induces transcription of [this gene product] [ExTRI; PMID 21286373]
REL+RELB complex induces transcription of [this gene product] [ExTRI; PMID 21286373]
TP53 (Cellular tumor antigen p53) regulates transcription of [this gene product] [PAZAR, DoRothEA confidence D; PMID 21394211]
Transcription factors without a cited paper, each regulates transcription of [this gene product]: CEBPA, CTCF, FOS, STAT1 [PAZAR, DoRothEA confidence D]; HNF4A [ARACNe-GTEx, PAZAR, DoRothEA confidence D]

Target: IL22RA1
Identifier: Q8N6P7
Protein name: Interleukin-22 receptor subunit alpha-1